1,6-anhydro-N-acetylmuramate degradation in Salmonella enterica subsp. enterica serovar Typhimurium str. SL1344

Class: Amino-sugar metabolism. Proteins placed by automatic annotation (unreviewed entries).

Member: anhydro-N-acetylmuramic acid kinase (EC 2.7.1.170). Genes: anmK (SL1344_1378, A0A0H3NGD2)
  1,6-anhydro-N-acetyl-beta-muramate + ATP + H2O = N-acetyl-D-muramate 6-phosphate + ADP + H(+) [RHEA:24952]
Member: N-acetylmuramic acid 6-phosphate etherase (EC 4.2.1.126). Genes: murQ (SL1344_2533, A0A0H3NPV3)
  N-acetyl-D-muramate 6-phosphate + H2O = N-acetyl-D-glucosamine 6-phosphate + (R)-lactate [RHEA:26410]
